Organism: Punica granatum
Source: MapMan bin assignment (PLAZA 5.0)

Component Tic32 (5):
PGR031G0458, PGR031G1224, PGR031G2988, PGR042G1262, PGR042G3782

Component Tic55 (1):
PGR044G1085

Component Tic62 (1):
PGR042G3650

MapMan bin: Protein translocation > chloroplast > inner envelope TIC translocation system > redox regulon complex
Identifier: 23.1.3.5
Parent bin: Protein translocation > chloroplast > inner envelope TIC translocation system
Child terms with annotated genes: Protein translocation > chloroplast > inner envelope TIC translocation system > redox regulon complex > component Tic32 (5); Protein translocation > chloroplast > inner envelope TIC translocation system > redox regulon complex > component Tic55 (1); Protein translocation > chloroplast > inner envelope TIC translocation system > redox regulon complex > component Tic62 (1)
